Lanosterol biosynthesis in Erpetoichthys calabaricus

Class: Terpene metabolism. Proteins placed by automatic annotation (unreviewed entries).

Sub-pathway: lanosterol from farnesyl diphosphate
Step 1 of 3: squalene synthase (EC 2.5.1.21). Genes: FDFT1 (A0A8C4X5T6)
  2 (2E,6E)-farnesyl diphosphate + NADH + H(+) = squalene + 2 diphosphate + NAD(+) [RHEA:32299]
  2 (2E,6E)-farnesyl diphosphate + NADPH + H(+) = squalene + 2 diphosphate + NADP(+) [RHEA:32295]
  presqualene diphosphate + NADH + H(+) = squalene + diphosphate + NAD(+) [RHEA:22228]
  2 (2E,6E)-farnesyl diphosphate = presqualene diphosphate + diphosphate [RHEA:22672]
  presqualene diphosphate + NADPH + H(+) = squalene + diphosphate + NADP(+) [RHEA:22232]
Step 1 of 3: squalene synthase (EC 2.5.1.21). Genes: FDFT1 (A0A8C4RUA2)
  2 (2E,6E)-farnesyl diphosphate + NADH + H(+) = squalene + 2 diphosphate + NAD(+) [RHEA:32299]
  2 (2E,6E)-farnesyl diphosphate + NADPH + H(+) = squalene + 2 diphosphate + NADP(+) [RHEA:32295]
  2 (2E,6E)-farnesyl diphosphate = presqualene diphosphate + diphosphate [RHEA:22672]
  presqualene diphosphate + NADPH + H(+) = squalene + diphosphate + NADP(+) [RHEA:22232]
  presqualene diphosphate + NADH + H(+) = squalene + diphosphate + NAD(+) [RHEA:22228]
Step 2 of 3: squalene monooxygenase (EC 1.14.14.17). Genes: SQLE (A0A8C4T2N9)
  squalene + reduced [NADPH--hemoprotein reductase] + O2 = (S)-2,3-epoxysqualene + oxidized [NADPH--hemoprotein reductase] + H2O + H(+) [RHEA:25282]
